Pathway: Nicotinate and nicotinamide metabolism - Yersinia aleksiciae
KEGG pathway yak00760
Organism: Yersinia aleksiciae (Prokaryotes > Bacteria > Enterobacteria > Yersinia)
Derived from the reference map by orthology, which does not show that the pathway is active here.
Class: Metabolism > Metabolism of cofactors and vitamins

NAD biosynthesis, aspartate => quinolinate => NAD (module M00115, complete in this genome)
(1) L-Aspartate => Iminoaspartate. L-Aspartate + Oxygen <=> Iminoaspartate + Hydrogen peroxide (R00481, EC 1.4.3.16). Catalysed by L-aspartate oxidase: ACZ76_04030.
(2) Iminoaspartate => Quinolinate. Quinolinate + 2 H2O + Orthophosphate <=> Iminoaspartate + Glycerone phosphate (R04292, EC 2.5.1.72). Catalysed by quinolinate synthase: ACZ76_15340.
(3) Quinolinate => Nicotinate D-ribonucleotide. Nicotinate D-ribonucleotide + Diphosphate + CO2 <=> Quinolinate + 5-Phospho-alpha-D-ribose 1-diphosphate (R03348, EC 2.4.2.19). Catalysed by nicotinate-nucleotide pyrophosphorylase (carboxylating): ACZ76_12560.
(4) Nicotinate D-ribonucleotide <=> Deamino-NAD+. ATP + Nicotinate D-ribonucleotide <=> Diphosphate + Deamino-NAD+ (R03005, EC 2.7.7.1, 2.7.7.18). Catalysed by nicotinate-nucleotide adenylyltransferase: ACZ76_14910; HTH-type transcriptional regulator, transcriptional repressor of NAD biosynthesis genes: ACZ76_12065.
(5) Deamino-NAD+ => NAD+. ATP + Deamino-NAD+ + L-Glutamine + H2O <=> AMP + Diphosphate + NAD+ + L-Glutamate (R00257, EC 6.3.5.1). Catalysed by NAD+ synthase (glutamine-hydrolysing): ACZ76_03895.

Further reactions
  Succinate semialdehyde => Succinate. Succinate semialdehyde + NAD+ + H2O <=> Succinate + NADH + H+ (R00713, EC 1.2.1.16). Catalysed by succinate-semialdehyde dehydrogenase / glutarate-semialdehyde dehydrogenase: gabD (ACZ76_06835).
  Succinate semialdehyde => Succinate. Succinate semialdehyde + NADP+ + H2O <=> Succinate + NADPH + H+ (R00714, EC 1.2.1.16, 1.2.1.79). Catalysed by succinate-semialdehyde dehydrogenase / glutarate-semialdehyde dehydrogenase: gabD.
  Nicotinate D-ribonucleotide <=> Nicotinate. Nicotinate D-ribonucleotide + Diphosphate + ADP + Orthophosphate <=> Nicotinate + 5-Phospho-alpha-D-ribose 1-diphosphate + ATP + H2O + H+ (R01724, EC 6.3.4.21). Catalysed by nicotinate phosphoribosyltransferase: ACZ76_16630.
  Nicotinate D-ribonucleotide => Nicotinate D-ribonucleoside. Nicotinate D-ribonucleotide + H2O <=> Nicotinate D-ribonucleoside + Orthophosphate (R03346, EC 3.1.3.5). Catalysed by 5'-nucleotidase: ACZ76_15030; 5'/3'-nucleotidase: surE (ACZ76_12990); 5'-nucleotidase / UDP-sugar diphosphatase: ushA (ACZ76_14315).
  Nicotinate D-ribonucleoside <=> Nicotinate. Nicotinate D-ribonucleoside + Orthophosphate <=> Nicotinate + alpha-D-Ribose 1-phosphate + H+ (R02295, EC 2.4.2.1). Catalysed by purine-nucleoside phosphorylase: deoD (ACZ76_12040).
  Deamino-NAD+ => Nicotinate D-ribonucleotide. Deamino-NAD+ + H2O <=> AMP + Nicotinate D-ribonucleotide (R03004, EC 3.6.1.22, 3.6.1.9). Catalysed by NAD+ diphosphatase: nudC (ACZ76_07420); nucleoside triphosphate diphosphatase: mazG (ACZ76_12845).
  NAD+ => Nicotinamide D-ribonucleotide. NAD+ + H2O <=> AMP + Nicotinamide D-ribonucleotide (R00103, EC 3.6.1.22, 3.6.1.9). Catalysed by NAD+ diphosphatase: nudC; nucleoside triphosphate diphosphatase: mazG.
  Nicotinamide D-ribonucleotide <=> NAD+. ATP + Nicotinamide D-ribonucleotide <=> Diphosphate + NAD+ (R00137, EC 2.7.7.1, 2.7.7.18). Catalysed by nicotinate-nucleotide adenylyltransferase: ACZ76_14910; HTH-type transcriptional regulator, transcriptional repressor of NAD biosynthesis genes: ACZ76_12065.
  NAD+ => NADP+. ATP + NAD+ <=> ADP + NADP+ (R00104, EC 2.7.1.23). Catalysed by NAD+ kinase: ppnK (ACZ76_04060).
  NAD+ <=> NADP+. NADPH + NAD+ <=> NADP+ + NADH (R00112, EC 1.6.1.1). Catalysed by NAD(P) transhydrogenase: ACZ76_09820.
  NAD+ => Nicotinamide. NAD+ + Histone N6-acetyl-L-lysine + H2O <=> Nicotinamide + Histone-L-lysine + O-Acetyl-ADP-ribose + H+ (R10633, EC 2.3.1.286). Catalysed by NAD-dependent protein deacetylase/lipoamidase: ACZ76_17395.
  NAD+ => Nicotinamide. NAD+ + Protein N6-acetyl-L-lysine + H2O <=> Nicotinamide + Protein lysine + O-Acetyl-ADP-ribose + H+ (R10634, EC 2.3.1.286). Catalysed by NAD-dependent protein deacetylase/lipoamidase: ACZ76_17395.
  Nicotinamide D-ribonucleotide => Nicotinate D-ribonucleotide. Nicotinamide D-ribonucleotide + H2O <=> Nicotinate D-ribonucleotide + Ammonia (R02322, EC 3.5.1.42). Catalysed by nicotinamide-nucleotide amidase: ACZ76_13330.
  Nicotinamide D-ribonucleotide => Nicotinamide-beta-riboside. Nicotinamide D-ribonucleotide + H2O <=> Nicotinamide-beta-riboside + Orthophosphate (R02323, EC 3.1.3.5). Catalysed by 5'-nucleotidase: ACZ76_15030; 5'/3'-nucleotidase: surE; 5'-nucleotidase / UDP-sugar diphosphatase: ushA.
  Nicotinamide-beta-riboside <=> Nicotinamide. Nicotinamide-beta-riboside + Orthophosphate <=> Nicotinamide + alpha-D-Ribose 1-phosphate (R02294, EC 2.4.2.1). Catalysed by purine-nucleoside phosphorylase: deoD.
  Nicotinamide-beta-riboside => Nicotinamide D-ribonucleotide. ATP + Nicotinamide-beta-riboside <=> ADP + Nicotinamide D-ribonucleotide (R02324, EC 2.7.1.22). Catalysed by HTH-type transcriptional regulator, transcriptional repressor of NAD biosynthesis genes: ACZ76_12065.

Modules complete in this genome
  NAD biosynthesis, aspartate => quinolinate => NAD (M00115)
